Organism: Candidatus Koribacter versatilis Ellin345, genome GCF_000014005.1 (Acidobacteriota); 10 of 11 orthologous groups of one pathway present.

- IlvA, Threonine deaminase (COG1171; EC 4.3.1.19): ACID345_RS03525 (WP_011521495.1, 413 aa), ACID345_RS10725 (WP_011522886.1, 332 aa)
  L-threonine = 2-oxobutanoate + NH4(+)
- IlvB, Acetolactate synthase large subunit (COG0028; EC 2.2.1.6): ACID345_RS11075 (WP_011522953.1, 584 aa), ACID345_RS14660 (WP_011523645.1, 593 aa), ACID345_RS16035 (WP_011523908.1, 571 aa)
  2 pyruvate + H(+) = (2S)-2-acetolactate + CO2
- IlvH, Acetolactate synthase small subunit (COG0440; EC 2.2.1.6): ACID345_RS16030 (WP_011523907.1, 181 aa)
  2 pyruvate + H(+) = (2S)-2-acetolactate + CO2
- IlvC, Ketol-acid reductoisomerase (COG0059; EC 1.1.1.86): ACID345_RS16025 (WP_011523906.1, 345 aa)
  (1) (2R)-2,3-dihydroxy-3-methylbutanoate + NADP(+) = (2S)-2-acetolactate + NADPH + H(+). (2) (2R,3R)-2,3-dihydroxy-3-methylpentanoate + NADP(+) = (S)-2-ethyl-2-hydroxy-3-oxobutanoate + NADPH + H(+)
- IlvD, Dihydroxyacid dehydratase (COG0129; EC 4.2.1.9): ACID345_RS16040 (WP_011523909.1, 573 aa)
  (2R)-2,3-dihydroxy-3-methylbutanoate = 3-methyl-2-oxobutanoate + H2O
- LeuA, Isopropylmalate synthase (COG0119; EC 2.3.3.13): ACID345_RS07355 (WP_011522231.1, 290 aa), ACID345_RS15050 (WP_011523720.1, 407 aa)
  3-methyl-2-oxobutanoate + acetyl-CoA + H2O = (2S)-2-isopropylmalate + CoA + H(+)
- LeuC, 3-isopropylmalate dehydratase large subunit (COG0065; EC 4.2.1.33): ACID345_RS15040 (WP_011523718.1, 470 aa)
  (2R,3S)-3-isopropylmalate = (2S)-2-isopropylmalate
- LeuD, 3-isopropylmalate dehydratase small subunit (COG0066; EC 4.2.1.33): ACID345_RS15035 (WP_011523717.1, 195 aa)
  (2R,3S)-3-isopropylmalate = (2S)-2-isopropylmalate
- IlvE, Branched-chain amino acid aminotransferase (COG0115; EC 2.6.1.42): ACID345_RS03655 (WP_011521519.1, 312 aa)
  L-leucine + 2-oxoglutarate = 4-methyl-2-oxopentanoate + L-glutamate
- AspB, Alanine aminotransferase (COG0436; EC 2.6.1.2): ACID345_RS02900 (WP_011521375.1, 399 aa), ACID345_RS07510 (WP_011522262.1, 404 aa), ACID345_RS07595 (WP_011522279.1, 363 aa), ACID345_RS11560 (WP_011523045.1, 399 aa), ACID345_RS11795 (WP_228370768.1, 402 aa), ACID345_RS14410 (WP_011523595.1, 386 aa)
  L-alanine + 2-oxoglutarate = pyruvate + L-glutamate
Not found in this genome: TyrB (COG1448)

Pathway or system: Isoleucine, leucine, valine biosynthesis.
